Pathway: O-Antigen nucleotide sugar biosynthesis - Nitrosomonas sp. AL212
KEGG pathway nit00541
Organism: Nitrosomonas sp. AL212 (Prokaryotes > Bacteria > Betaproteobacteria > Nitrosomonas)
The steps and any description are KEGG's general ones. This genome's genes are matched to them by orthology.
Class: Metabolism > Glycan biosynthesis and metabolism

The O-antigen is a repetitive glycan polymer with a repeat unit of two to six sugar residues, and comprises the outermost and immunogenic domain of the lipopolysaccharide (map00540). Most of the sugar residues are derived from nucleotide sugars and the genes for their biosynthesis seem to be well conserved among Gram-negative bacterial species. They include UDP-sugars synthesized from Glc-1P via UDP-Glc or from GlcNAc-1P via UDP-GlcNAc, GDP-sugars synthesized from Fru-6P via GDP-Man, and dTDP-sugars and CDP-sugars synthesized from Glc-1P via dTDP-Glc and CDP-Glc, respectively. CMP-sugars are also synthesized from UDP-GlcNAc. The O-antigen nucleotide sugar biosynthesis genes often form gene clusters with glycosyltransferase genes and other processing genes such as for translocation and polymerization.

## dTDP-L-Rha biosynthesis, Glc-1P => dTDP-L-Rha (module M00793, complete in this genome)
1. D-Glucose 1-phosphate => dTDP-glucose. dTTP + D-Glucose 1-phosphate <=> Diphosphate + dTDP-glucose (R02328, EC 2.7.7.24). Catalysed by glucose-1-phosphate thymidylyltransferase: NAL212_0303.
2. dTDP-glucose => dTDP-4-oxo-6-deoxy-D-glucose. dTDP-glucose <=> dTDP-4-oxo-6-deoxy-D-glucose + H2O (R06513, EC 4.2.1.46). Catalysed by dTDP-glucose 4,6-dehydratase: NAL212_0784.
3. dTDP-4-oxo-6-deoxy-D-glucose <=> dTDP-4-dehydro-beta-L-rhamnose (R06514, EC 5.1.3.13). Catalysed by dTDP-4-dehydrorhamnose 3,5-epimerase: NAL212_0304, NAL212_1488.
4. dTDP-4-dehydro-beta-L-rhamnose => dTDP-L-rhamnose. dTDP-L-rhamnose + NADP+ <=> dTDP-4-dehydro-beta-L-rhamnose + NADPH + H+ (R02777, EC 1.1.1.133). Catalysed by dTDP-4-dehydrorhamnose reductase: NAL212_0783.

## Further reactions
CDP-4-dehydro-6-deoxy-D-glucose => CDP-4-dehydro-3,6-dideoxy-D-glucose. CDP-4-dehydro-3,6-dideoxy-D-glucose + NAD+ + H2O <=> CDP-4-dehydro-6-deoxy-D-glucose + NADH + H+ (R03391, EC 1.17.1.1). Catalysed by CDP-4-dehydro-6-deoxyglucose reductase, E3: NAL212_0445.
CDP-4-dehydro-6-deoxy-D-glucose => CDP-4-dehydro-3,6-dideoxy-D-glucose. CDP-4-dehydro-3,6-dideoxy-D-glucose + NADP+ + H2O <=> CDP-4-dehydro-6-deoxy-D-glucose + NADPH + H+ (R03392, EC 1.17.1.1). Catalysed by CDP-4-dehydro-6-deoxyglucose reductase, E3: NAL212_0445.
UDP-N-acetyl-alpha-D-glucosamine <=> UDP-N-acetyl-D-mannosamine (R00420, EC 5.1.3.14). Catalysed by UDP-N-acetylglucosamine 2-epimerase (non-hydrolysing): NAL212_0400.
D-Mannose 1-phosphate <=> GDP-mannose. GTP + D-Mannose 1-phosphate <=> Diphosphate + GDP-mannose (R00885, EC 2.7.7.13). Catalysed by mannose-1-phosphate guanylyltransferase / mannose-6-phosphate isomerase: NAL212_1620.
D-Glucose 1-phosphate <=> UDP-glucose. UTP + D-Glucose 1-phosphate <=> Diphosphate + UDP-glucose (R00289, EC 2.7.7.9). Catalysed by UTP--glucose-1-phosphate uridylyltransferase: NAL212_1830.
N-Acetyl-alpha-D-glucosamine 1-phosphate => UDP-N-acetyl-alpha-D-glucosamine. UTP + N-Acetyl-alpha-D-glucosamine 1-phosphate <=> Diphosphate + UDP-N-acetyl-alpha-D-glucosamine (R00416, EC 2.7.7.23). Catalysed by bifunctional UDP-N-acetylglucosamine pyrophosphorylase / glucosamine-1-phosphate N-acetyltransferase: NAL212_0513.

## Other genes on the map
NAL212_0735: NAD-dependent epimerase/dehydratase [K01784; EC 5.1.3.2]
NAL212_1831: UDP-glucose 4-epimerase [K01784; EC 5.1.3.2]

## Compounds on the reference map, across all species
UDP-glucose; UDP-N-acetyl-alpha-D-glucosamine; UDP-alpha-D-galactose; D-Fructose 6-phosphate; GDP-mannose; D-Glucose 1-phosphate; CMP-N-acetylneuraminate; UDP-glucuronate; UDP-N-acetyl-D-galactosamine; N-Acetylneuraminate; D-Mannose 6-phosphate; GDP-L-fucose; CDP-glucose; UDP-D-galacturonate; D-Mannose 1-phosphate; N-Acetyl-D-mannosamine; dTDP-4-dehydro-beta-L-rhamnose; dTDP-glucose; UDP-N-acetyl-D-mannosamine; CDP-4-dehydro-6-deoxy-D-glucose; GDP-4-dehydro-6-deoxy-D-mannose; CDP-abequose; UDP-L-iduronate; GDP-6-deoxy-D-talose; GDP-6-deoxy-D-mannose; dTDP-6-deoxy-beta-L-talose; dTDP-L-rhamnose; CDP-3,6-dideoxy-D-glucose; CDP-3,6-dideoxy-D-mannose; UDP-alpha-D-galactofuranose; dTDP-4-amino-4,6-dideoxy-D-glucose; CDP-4-dehydro-3,6-dideoxy-D-glucose; dTDP-4-amino-4,6-dideoxy-D-galactose; N-Acetyl-alpha-D-glucosamine 1-phosphate; UDP-N-acetyl-2-amino-2-deoxy-D-glucuronate; UDP-2-acetamido-4-dehydro-2,6-dideoxyglucose; UDP-2-acetamido-4-amino-2,4,6-trideoxy-alpha-D-glucose; dTDP-4-acetamido-4,6-dideoxy-D-glucose; UDP-N-acetyl-D-mannosaminouronate; dTDP-D-fucose; dTDP-4-oxo-6-deoxy-D-glucose; dTDP-3-oxo-6-deoxy-D-glucose; dTDP-3-amino-3,6-dideoxy-D-glucose; UDP-N-acetyl-D-galactosaminuronic acid; CDP-4-dehydro-3,6-dideoxy-D-glucose epimer; CDP-ascarylose; UDP-2,3-diacetamido-2,3-dideoxy-alpha-D-glucuronate; UDP-2,3-diacetamido-2,3-dideoxy-alpha-D-mannuronate; UDP-2-acetamido-2,6-dideoxy-beta-L-arabino-hexos-4-ulose; dTDP-3-amino-3,6-dideoxy-alpha-D-galactopyranose; dTDP-3-dehydro-6-deoxy-alpha-D-galactopyranose; UDP-4-amino-4,6-dideoxy-N-acetyl-beta-L-altrosamine; UDP-2,4-bis(acetamido)-2,4,6-trideoxy-beta-L-altropyranose; 2,4-Bis(acetamido)-2,4,6-trideoxy-beta-L-altropyranose; Pseudaminic acid; CMP-pseudaminic acid; dTDP-3-acetamido-3,6-dideoxy-alpha-D-galactopyranose; UDP-2-acetamido-3-amino-2,3-dideoxy-alpha-D-glucuronate; UDP-2-acetamido-2-deoxy-alpha-D-ribo-hex-3-uluronate; dTDP-4-acetamido-4,6-dideoxy-alpha-D-galactose; GDP-4-dehydro-3,6-dideoxy-alpha-D-mannose; GDP-beta-L-colitose; GDP-4-amino-4,6-dideoxy-alpha-D-mannose; GDP-4-acetamido-4,6-dideoxy-alpha-D-mannose; dTDP-alpha-D-fucofuranose; UDP-2-acetamido-2,6-dideoxy-beta-L-talose; UDP-2-acetamido-2,6-dideoxy-beta-L-lyxo-4-hexulose; UDP-N-acetyl-beta-L-fucosamine; UDP-2-acetamido-2-deoxy-alpha-D-galacturonamide; UDP-2,3-dideoxy-2-acetamido-3-acetamidino-alpha-D-mannuronic acid; UDP-2-acetamido-4-(D-alanylamino)-2,4,6-trideoxy-alpha-D-glucopyranose; UDP-2-acetamido-4-(D-alanylamino)-2,4,6-trideoxy-alpha-D-mannopyranose; 2-Acetamido-4-(D-alanylamino)-2,4,6-trideoxy-D-mannopyranose; 5-N-Acetyl-7-N-(D-alanyl)-legionaminic acid; CMP-5-N-acetyl-7-N-(D-alanyl)-legionaminic acid; UDP-2,4-diacetamido-2,4,6-trideoxy-beta-L-idose; UDP-2,4-diacetamido-2,4,6-trideoxy-beta-L-gulose; 2,4-Diacetamido-2,4,6-trideoxy-beta-L-gulose; 5,7-Diacetamido-3,5,7,9-tetradeoxy-L-glycero-D-galacto-non-2-ulosonic acid; CMP-5,7-diacetamido-3,5,7,9-tetradeoxy-L-glycero-D-galacto-non-2-ulosonic acid; dTDP-3-acetamido-3,6-dideoxy-alpha-D-glucose; UDP-2-acetamido-2,6-dideoxy-beta-L-mannose; UDP-2-acetamido-2,6-dideoxy-beta-L-glucose; UDP-2-acetamido-2,6-dideoxy-alpha-D-galactose; UDP-2-acetamido-2,6-dideoxy-alpha-D-glucose; UDP-2,6-dideoxy-2-acetamidino-beta-L-galactose; UDP-4-amino-4,6-dideoxy-N-acetyl-beta-L-idosamine; GDP-N-formyl-alpha-D-perosamine; UDP-2-acetamido-4-amino-2,4,6-trideoxy-D-galactose; UDP-2-acetamido-2-deoxy-L-altruronic acid

## Modules complete in this genome
dTDP-L-Rha biosynthesis, Glc-1P => dTDP-L-Rha (M00793)

## Related pathways
Amino sugar and nucleotide sugar metabolism
